# Base excision repair - Aliarcobacter faecis
KEGG pathway afc03410
Organism: Aliarcobacter faecis (Prokaryotes > Bacteria > Campylobacterota > Aliarcobacter)
The steps and any description are KEGG's general ones. This genome's genes are matched to them by orthology.
Class: Genetic Information Processing > Replication and repair

[Genes]
  nth (AFAEC_1592): endonuclease III [K10773; EC 3.2.2.-, 4.2.99.18]
  ung (AFAEC_0041): uracil-DNA glycosylase, family 1 [K03648; EC 3.2.2.27]
  AFAEC_1485: uracil-DNA glycosylase, family 4 [K21929; EC 3.2.2.27]
  xth (AFAEC_1156): exodeoxyribonuclease III (exonuclease III) [K01142; EC 3.1.11.2]
  nfo (AFAEC_0126): endonuclease IV [K01151; EC 3.1.21.2]
  recJ (AFAEC_2005): single-stranded DNA-specific exonuclease [K07462; EC 3.1.-.-]
  ligA (AFAEC_1367): DNA ligase, NAD-dependent [K01972; EC 6.5.1.2]
